Pathway: Two-component system - Roseovarius pelagicus
KEGG pathway rpel02020
Organism: Roseovarius pelagicus (Prokaryotes > Bacteria > Alphaproteobacteria > Roseovarius)
The steps and any description are KEGG's general ones. This genome's genes are matched to them by orthology.
Class: Environmental Information Processing > Signal transduction

Two-component signal transduction systems enable bacteria to sense, respond, and adapt to changes in their environment or in their intracellular state. Each two-component system consists of a sensor protein-histidine kinase (HK) and a response regulator (RR). In the prototypical two-component pathway, the sensor HK phosphorylates its own conserved His residue in response to a signal(s) in the environment. Subsequently, the phosphoryl group of HK is transferred onto a specific Asp residue on the RR. The activated RR can then effect changes in cellular physiology, often by regulating gene expression. Two-component pathways thus often enable cells to sense and respond to stimuli by inducing changes in transcription.

Interactions and regulation (reference wiring, genes placed by orthology)
Orthophosphate is linked to N7U68_02625 [phoR] (relation type not given).
N7U68_02625 [phoR] activates phoB by phosphorylation.
N7U68_01210 [narL] induces expression of N7U68_06265 [narG], narH, narJ and narI.
Potassium cation is linked to N7U68_02150 [envZ] (relation type not given).
N7U68_02150 [envZ] activates N7U68_11025 [ompR] by phosphorylation.
N7U68_10570 [glnD] activates N7U68_09365 [glnB]/N7U68_17000 [glnB].
N7U68_09365 [glnB]/N7U68_17000 [glnB] activates N7U68_03015 [glnL].
N7U68_03015 [glnL] activates N7U68_03010 [glnG] by phosphorylation.
N7U68_03010 [glnG] induces expression of glnA group (glnA, N7U68_05200 [glnA], N7U68_05210 [glnA], N7U68_10135 [glnA], N7U68_11715 [glnA], N7U68_17460 [glnA]).
Nitrogen is linked to N7U68_03015 [glnL] and N7U68_03005 [ntrY] (relation type not given).
N7U68_03005 [ntrY] activates N7U68_03000 [ntrX] by phosphorylation.
Succinate/(S)-Malate/L-Aspartate is linked to N7U68_01645 [dctB]/N7U68_13975 [dctB] (relation type not given).
N7U68_01645 [dctB]/N7U68_13975 [dctB] activates N7U68_13970 [dctD] by phosphorylation.
N7U68_07920 [chvG] activates N7U68_07925 [chvI] by phosphorylation.
N7U68_03440 [cckA] activates N7U68_04205 [chpT] by phosphorylation.
N7U68_04205 [chpT] activates N7U68_03300 [ctrA] by phosphorylation.
N7U68_17255 [pleD] is linked to 3',5'-Cyclic diGMP (relation type not given).
N7U68_12065 [regB] activates N7U68_12055 [regA] by phosphorylation.
N7U68_12055 [regA] induces expression of N7U68_01945 [CYC] group (N7U68_01945 [CYC], N7U68_06215 [CYC], N7U68_08140 [CYC], N7U68_10060 [CYC]), petA, N7U68_14075 [CYC1], ccoN, ccoO, N7U68_08080 [ccoQ] and ccoP.

Genes
N7U68_02625: ATP-binding protein [K07636; EC 2.7.13.3]
phoB (N7U68_02655): phosphate regulon transcriptional regulator PhoB [K07657]
N7U68_02630: substrate-binding domain-containing protein [K02040]
N7U68_12435: phosphate ABC transporter substrate-binding/OmpA family protein [K02040]
N7U68_02150: ATP-binding protein [K07638; EC 2.7.13.3]
N7U68_11025: response regulator [K07659]
N7U68_19030: DegQ family serine endoprotease [K04771; EC 3.4.21.107]
N7U68_10680: HlyD family efflux transporter periplasmic adaptor subunit [K07799]
N7U68_14455: flagellin [K02406]
motA (N7U68_14355): flagellar motor stator protein MotA [K02556]
N7U68_08205: tripartite tricarboxylate transporter permease [K07793]
N7U68_19145: tripartite tricarboxylate transporter permease [K07793]
N7U68_08215: tripartite tricarboxylate transporter substrate binding protein [K07795]
N7U68_04175: COX15/CtaA family protein [K02259; EC 1.17.99.9]
dnaA (N7U68_14525): chromosomal replication initiator protein DnaA [K02313]
N7U68_07920: sensor histidine kinase [K14980; EC 2.7.13.3]
N7U68_07925: response regulator transcription factor [K14981]
N7U68_01210: response regulator transcription factor [K07684]
N7U68_06265: nitrate reductase subunit alpha [K00370; EC 1.7.5.1, 1.7.99.-]
narH (N7U68_06270): nitrate reductase subunit beta [K00371; EC 1.7.5.1, 1.7.99.-]
narI (N7U68_06280): respiratory nitrate reductase subunit gamma [K00374; EC 1.7.5.1, 1.7.99.-]
narJ (N7U68_06275): nitrate reductase molybdenum cofactor assembly chaperone [K00373]
N7U68_19315: fatty acid desaturase [K10255; EC 1.14.19.23, 1.14.19.45]
cpaB (N7U68_15450): Flp pilus assembly protein CpaB [K02279]
N7U68_15445: type II and III secretion system protein family protein [K02280]
N7U68_15435: AAA family ATPase [K02282]
N7U68_15430: CpaF family protein [K02283; EC 7.4.2.8]
N7U68_15425: type II secretion system F family protein [K12510]
N7U68_15420: type II secretion system F family protein [K12511]
N7U68_10570: [protein-PII] uridylyltransferase [K00990; EC 2.7.7.59]
N7U68_09365: P-II family nitrogen regulator [K04751]
N7U68_17000: P-II family nitrogen regulator [K04751]
N7U68_03015: ATP-binding protein [K07708; EC 2.7.13.3]
N7U68_03010: sigma-54 dependent transcriptional regulator [K07712]
N7U68_05200: glutamine synthetase family protein [K01915; EC 6.3.1.2]
N7U68_05210: glutamine synthetase family protein [K01915; EC 6.3.1.2]
N7U68_10135: glutamine synthetase family protein [K01915; EC 6.3.1.2]
N7U68_11715: glutamine synthetase family protein [K01915; EC 6.3.1.2]
glnA (N7U68_16995): type I glutamate--ammonia ligase [K01915; EC 6.3.1.2]
N7U68_17460: glutamine synthetase family protein [K01915; EC 6.3.1.2]
N7U68_03005: PAS domain-containing sensor histidine kinase [K13598; EC 2.7.13.3]
N7U68_03000: sigma-54 dependent transcriptional regulator [K13599]
N7U68_08025: acetyl-CoA C-acetyltransferase [K00626; EC 2.3.1.9]
N7U68_09030: acetyl-CoA C-acetyltransferase [K00626; EC 2.3.1.9]
N7U68_12690: acetyl-CoA C-acyltransferase family protein [K00626; EC 2.3.1.9]
N7U68_13825: thiolase family protein [K00626; EC 2.3.1.9]
N7U68_15330: acetyl-CoA C-acyltransferase [K00626; EC 2.3.1.9]
N7U68_17925: acetyl-CoA C-acetyltransferase [K00626; EC 2.3.1.9]
N7U68_00035: acetyl-CoA C-acyltransferase [K00626; EC 2.3.1.9]
N7U68_01645: ATP-binding protein [K10125; EC 2.7.13.3]
N7U68_13975: ATP-binding protein [K10125; EC 2.7.13.3]
N7U68_13970: sigma-54 dependent transcriptional regulator [K10126]
N7U68_17255: diguanylate cyclase [K02488; EC 2.7.7.65]
N7U68_03440: ATP-binding protein [K13587; EC 2.7.13.3]
N7U68_04205: histidine phosphotransferase family protein [K13588]
N7U68_03300: response regulator transcription factor [K13584]
N7U68_13965: DctP family TRAP transporter solute-binding subunit [K11688]
N7U68_13960: TRAP transporter small permease [K11689]
N7U68_13955: TRAP transporter large permease [K11690]
N7U68_17555: TRAP transporter large permease [K11690]
N7U68_05555: glutaminase [K01425; EC 3.5.1.2]
N7U68_12065: ActS/PrrB/RegB family redox-sensitive histidine kinase [K15011; EC 2.7.13.3]
N7U68_12055: ActR/PrrA/RegA family redox response regulator transcription factor [K15012]
petA (N7U68_14065): ubiquinol-cytochrome c reductase iron-sulfur subunit [K00411; EC 7.1.1.8]
petA (N7U68_20625): ubiquinol-cytochrome c reductase iron-sulfur subunit [K00411; EC 7.1.1.8]
N7U68_14075: cytochrome c1 [K00413]
N7U68_01945: cytochrome C [K08738]
N7U68_06215: c-type cytochrome [K08738]
N7U68_08140: cytochrome c family protein [K08738]
N7U68_10060: c-type cytochrome [K08738]
ccoN (N7U68_08090): cytochrome-c oxidase, cbb3-type subunit I [K00404; EC 7.1.1.9]
ccoO (N7U68_08085): cytochrome-c oxidase, cbb3-type subunit II [K00405]
N7U68_08080: cbb3-type cytochrome c oxidase subunit 3 [K00407]
ccoP (N7U68_08075): cytochrome-c oxidase, cbb3-type subunit III [K00406]
N7U68_16675: TolC family outer membrane protein [K12340]
N7U68_10225: polysaccharide export protein [K01991]
N7U68_17710: polysaccharide biosynthesis/export family protein [K01991]
N7U68_00715: polysaccharide biosynthesis/export family protein [K01991]
N7U68_06850: low molecular weight phosphotyrosine protein phosphatase [K25307; EC 3.1.3.48]
